Ligand: TULP1
Organism: Canis lupus familiaris

Receptors in cell-cell communication lists:
- AXL: listed by ConnectomeDB2025; inferred from the human pair; PMID 20978472
- MERTK: listed by ConnectomeDB2025; inferred from the human pair; PMID 20978472
- TYRO3: listed by ConnectomeDB2025; inferred from the human pair; PMID 20978472